One subsystem of KBase model GCF_000828915.1, a genome-scale metabolic model of Serpentinimonas maccroryi: 29 reactions and 19 genes.
The model file names no subsystems; reactions are grouped by the subsystem or pathway that their identifiers have in BiGG, VMH, KEGG or MetaCyc, so a group may be only a fragment of its pathway.

- 4 H+ + UroporphyrinogenI <-> 4 CO2 + CoproporphyrinogenI in the cytosol. Uroporphyrinogen I carboxy-lyase (EC 4.1.1.37), encoded by SMCB_RS09810.
- 2 5-Aminolevulinate -> 2 H2O + H+ + Porphobilinogen in the cytosol. 5-aminolevulinate hydro-lyase (adding 5-aminolevulinate and cyclizing; porphobilinogen-forming) (EC 4.2.1.24), encoded by SMCB_RS10795.
- H2O + 4 Porphobilinogen -> 4 NH3 + Hydroxymethylbilane in the cytosol. porphobilinogen:(4-[2-carboxyethyl]-3-[carboxymethyl]pyrrol-2-yl)methyltransferase (hydrolysing) (EC 2.5.1.61, 4.3.1.8), encoded by SMCB_RS00835.
- Hydroxymethylbilane <-> H2O + UroporphyrinogenIII in the cytosol. Hydroxymethylbilane hydro-lyase(cyclizing) (EC 4.2.1.75), encoded by SMCB_RS00840.
- 4 H+ + UroporphyrinogenIII <-> 4 CO2 + CoproporphyrinogenIII in the cytosol. Uroporphyrinogen-III carboxy-lyase (EC 4.1.1.37), encoded by SMCB_RS09810.
- 2 S-Adenosyl-L-methionine + CoproporphyrinogenIII <-> 2 CO2 + 2 L-Methionine + ProtoporphyrinogenIX + 2 5'-Deoxyadenosine in the cytosol. coproporphyrinogen-III:S-adenosyl-L-methionine oxidoreductase(decarboxylating) (EC 1.3.98.3, 1.3.99.22), encoded by SMCB_RS06020.
- O2 + 2 H+ + CoproporphyrinogenIII <-> 2 H2O + 2 CO2 + ProtoporphyrinogenIX in the cytosol. Coproporphyrinogen:oxygen oxidoreductase(decarboxylating) (EC 1.3.3.3), encoded by SMCB_RS02875.
- 3 O2 + 2 ProtoporphyrinogenIX -> 6 H2O + 2 Protoporphyrin in the cytosol. Protoporphyrinogen-IX:oxygen oxidoreductase (EC 1.3.3.4), no gene assigned.
- Protoporphyrin + Fe2+ <-> Heme + 2 H+ in the cytosol. protoheme ferro-lyase (protoporphyrin-forming) (EC 4.99.1.1), encoded by SMCB_RS04740.
- H+ + L-Threonine phosphate -> CO2 + (R)-1-Aminopropan-2-yl phosphate in the cytosol. L-threonine-O-3-phosphate carboxy-lyase (EC 4.1.1.81), encoded by SMCB_RS01640.
- ATP + (R)-1-Aminopropan-2-yl phosphate + Adenosylcobyric acid <-> ADP + Phosphate + H+ + Adenosyl cobinamide phosphate in the cytosol. adenosylcobyric acid:(R)-1-aminopropan-2-yl phosphate ligase (EC 6.3.1.10), encoded by SMCB_RS01635.
- ATP + Adenosyl cobinamide <-> ADP + H+ + Adenosyl cobinamide phosphate in the cytosol. Adenosyl cobinamide kinase (EC 2.7.1.156), encoded by SMCB_RS01605.
- GTP + Adenosyl cobinamide phosphate <-> PPi + H+ + Adenosylcobinamide-GDP in the cytosol. Adenosyl cobinamide phosphate guanyltransferase (EC 2.7.7.62), encoded by SMCB_RS01605.
- alpha-Ribazole + Adenosylcobinamide-GDP <-> H+ + GMP + Calomide in the cytosol. Adenosylcobalamin 5'-phosphate synthase (EC 2.7.8.26), encoded by SMCB_RS01655.
- GTP + Adenosyl cobinamide <-> GDP + H+ + Adenosyl cobinamide phosphate in the cytosol. rxn04413 (EC 2.7.1.156), encoded by SMCB_RS01605.
- 5-Aminolevulinate <-> L-Glutamate1-semialdehyde in the cytosol. (S)-4-Amino-5-oxopentanoate 4,5-aminomutase (EC 5.4.3.8), encoded by SMCB_RS07865.
- NADPH + H+ + L-Glutamyl-tRNA-Glu <-> NADP + L-Glutamate1-semialdehyde + tRNA-Glu in the cytosol. L-glutamate-semialdehyde: NADP+ oxidoreductase(L-glutamyl-tRNA(Glu)-forming) (EC 1.2.1.70), encoded by SMCB_RS01790.
- ATP + L-Glutamate + tRNA-Glu -> PPi + AMP + H+ + L-Glutamyl-tRNA-Glu in the cytosol. L-Glutamate:tRNA(Glu) ligase (AMP-forming) (EC 6.1.1.17, 6.1.1.24), encoded by SMCB_RS02635.
- FMNH2 + 2 Cob(II)yrinate diamide <-> FMN + 3 H+ + 2 Cob(I)yrinate diamide in the cytosol. cob(II)yrinic acid-a,c-diamide:FMN oxidoreductase (EC 1.16.8.1), encoded by SMCB_RS01630.
- ATP + H+ + Cob(I)yrinate diamide <-> Triphosphate + Adenosyl cobyrinate diamide in the cytosol. ATP:cob(I)yrinic acid-a,c-diamide Cobeta-adenosyltransferase (EC 2.5.1.17), encoded by SMCB_RS01625.
- ATP + H+ + Cobinamide <-> Triphosphate + Adenosyl cobinamide in the cytosol. ATP:cobinamide Cobeta-adenosyltransferase (EC 2.5.1.17), encoded by SMCB_RS01625.
- ATP + 1-Aminopropan-2-ol + Adenosylcobyric acid <-> ADP + Phosphate + H+ + Adenosyl cobinamide in the cytosol. adenosylcobyric acid:(R)-1-aminopropan-2-ol ligase (ADP-forming) (EC 6.3.1.10), encoded by SMCB_RS01635.
- 4 H2O + 4 ATP + 4 L-Glutamine + Adenosyl cobyrinate diamide <-> 4 ADP + 4 Phosphate + 4 L-Glutamate + 4 H+ + Adenosylcobyric acid in the cytosol. adenosylcobyric acid synthase (glutamine-hydrolysing) (EC 6.3.5.10), encoded by SMCB_RS01645.
- NAD + Precorrin 2 -> NADH + 2 H+ + Sirohydrochlorin in the cytosol. S-Adenosyl-L-methionine:uroporphyrin-III C-methyltransferase (EC 1.3.1.76), no gene assigned.
- Co2+ + Sirohydrochlorin <-> 2 H+ + Cobalt-precorrin 2 in the cytosol. sirohydrochlorin cobalt-lyase (EC 4.99.1.3), encoded by SMCB_RS01475.
- Sirohydrochlorin + Fe2+ -> 2 H+ + Siroheme in the cytosol. S-Adenosyl-L-methionine:uroporphyrin-III C-methyltransferase (EC 4.99.1.4), no gene assigned.
- 2 H2O + 4 fe3 -> O2 + 4 H+ + 4 Fe2+ in the cytosol. Fe(II):oxygen oxidoreductase (EC 1.16.3.1), no gene assigned.
- Nicotinate ribonucleotide + Dimethylbenzimidazole -> H+ + Niacin + alpha-Ribazole 5'-phosphate in the cytosol. Nicotinate-nucleotide:dimethylbenzimidazole phospho-D-ribosyltransferase (EC 2.4.2.21), no gene assigned.
- H2O + alpha-Ribazole 5'-phosphate -> Phosphate + alpha-Ribazole in the cytosol. alpha-ribazole 5-phosphate phosphatase (EC 3.1.3.73), encoded by SMCB_RS01660.

Subsystem: Porphyrin and chlorophyll metabolism